RHOB GTPase cycle

Organism: Rattus norvegicus
Source: Reactome R-RNO-9013026

Inferred computationally, by protein orthology, from the curated human pathway; names of forms and residue numbers follow that pathway's proteins.

Parent pathway: RHO GTPase cycle

Evidence (PubMed): 29385717, 22539766, 27676292, 16329046, 11905808, 27875099

Steps, following the curated links (steps without a link are placed after those that make their inputs):

Reaction 1: RHOB GEFs activate RHOB
RHOB:GDP [plasma membrane] + GTP [cytosol] => GDP [cytosol] + RHOB:GTP [plasma membrane]
Enzyme or catalyst: RHOB GEFs [cytosol], guanyl-nucleotide exchange factor activity
Where:
  RHOB:GDP = complex of GDP, RHOB
  RHOB:GTP = complex of RHOB, GTP
  RHOB GEFs = any of AKAP13, Arhgef1, Arhgef2, A0A8I5ZZX2, Arhgef5, Arhgef10, Arhgef10l, Arhgef11, ARHGEF12, ARHGEF17, Arhgef25(1-580), Arhgef28, ECT2, MCF2, MCF2L, NET1, PREX1, VAV2
Evidence (PubMed): 23255595, 16896804, 19713215, 16112081, 12221096, 7721814, 21373644, 9822605, 22673745, 16917499, 18802007, 21454492, 22911862
Followed by: step 4, step 6, step 2

Reaction 2: RHOB translocates to the endosome membrane
RHOB:GTP [plasma membrane] => RHOB:GTP [endosome membrane]
Evidence (PubMed): 17198702, 18218625, 12473120, 15944396
Followed by: step 3

Reaction 3: RHOB binds effectors on endosomes
RHOB endosome effectors [cytosol] + RHOB:GTP [endosome membrane] => RHOB:GTP:RHOB endosome effectors [endosome membrane]
Where:
  RHOB endosome effectors = any of DIAPH1, DIAPH3, RHPN2
  RHOB:GTP:RHOB endosome effectors = complex of RHOB endosome effectors, RHOB:GTP
Evidence (PubMed): 17198702, 18218625, 12473120, 15944396

Reaction 4: RHOB GAPs stimulate RHOB GTPase activity
RHOB:GTP [plasma membrane] + H2O [cytosol] => RHOB:GDP [plasma membrane] + Pi [cytosol]
Enzyme or catalyst: RHOB GAPs [cytosol], GTPase activator activity
Where:
  RHOB GAPs = any of ABR, ARHGAP1, ARHGAP5, ARHGAP26, DLC1, MYO9B, Stard13, ARHGAP21, Arhgap32, Arhgap35, BCR, Depdc1b, MYO9A, OPHN1, PIK3R1, PIK3R2, Racgap1, STARD8
Evidence (PubMed): 17932950, 25673874, 31871319, 27481945, 16776779, 11207612

Reaction 5: GDIs block activation of RHOB
ARHGDIG [cytosol] + RHOB:GDP [plasma membrane] => RHOB:GDP:RHOB GDIs [cytosol]
Where:
  RHOB:GDP:RHOB GDIs = complex of ARHGDIG, RHOB:GDP
Evidence (PubMed): 8939998

Reaction 6: RHOB binds effectors at the plasma membrane
RHOB effectors (plasma membrane) [cytosol] + RHOB:GTP [plasma membrane] => RHOB:GTP:cytosolic RHOB effectors [plasma membrane]
Where:
  RHOB effectors (plasma membrane) = any of CIT, CIT-3, DAAM1, PKN1, PKN2, ROCK1, ROCK2, RTKN, ACTC1, ANLN, ARHGAP1, BCR, CAV1, CAVIN1, Depdc1b, DIAPH3, FLOT1, FLOT2, IQGAP3 dimer, JUP, MCAM, MYO9B, Q68HB8, SLK, SNAP23, SOWAHC, STK10, STOM, TFRC(1-760), TJP2, VAMP3, D3ZKC8
  IQGAP3 dimer = complex of 2 IQGAP3
  RHOB:GTP:cytosolic RHOB effectors = complex of RHOB effectors (plasma membrane), RHOB:GTP
Evidence (PubMed): 24128008, 8662891, 22992742, 18218625, 20101212, 9792683, 31871319, 8543060, 8816443

Participating genes (67): A0A8I5ZZX2, Abr, Actc1, Akap13, Anln, Arhgap1, Arhgap21, Arhgap26, Arhgap32, Arhgap35, Arhgap5, Arhgdig, Arhgef1, Arhgef10, Arhgef10l, Arhgef11, Arhgef12, Arhgef17, Arhgef2, Arhgef25, Arhgef28, Arhgef5, Bcr, Cav1, Cavin1, Cit, D3ZKC8, Daam1, Depdc1b, Diaph1, Diaph3, Dlc1, Ect2, Flot1, Flot2, Iqgap3, Jup, Mcam, Mcf2, Mcf2l, Myo9a, Myo9b, Net1, Ophn1, Pik3r1, Pik3r2, Pkn1, Pkn2, Prex1, Q68HB8, Racgap1, Rhob, Rhpn2, Rock1, Rock2, Rtkn, Slk, Snap23, Sowahc, Stard13, Stard8, Stk10, Stom, Tfrc, Tjp2, Vamp3, Vav2